MapMan bin: Protein modification > glycosylation > N-linked glycosylation
Species: Marchantia polymorpha
Database: MapMan bin assignment (PLAZA 5.0)
Identifier: 18.1.1
Parent bin: Protein modification > glycosylation
Child terms with annotated genes: Protein modification > glycosylation > N-linked glycosylation > dolichol-phosphate biosynthesis (6); Protein modification > glycosylation > N-linked glycosylation > DPMS dolichol-phosphate-mannose synthase complex (3); Protein modification > glycosylation > N-linked glycosylation > dolichol-phosphate-glucose synthase (ALG5) (1); Protein modification > glycosylation > N-linked glycosylation > dolichol-phosphate-linked oligosaccharide precursor assembly (13); Protein modification > glycosylation > N-linked glycosylation > oligosaccharyl transferase (OST) complex (8); Protein modification > glycosylation > N-linked glycosylation > complex N-glycan maturation (10); Protein modification > glycosylation > N-linked glycosylation > paucimannosidic N-glycan formation (2)

Protein modification > glycosylation > N-linked glycosylation > dolichol-phosphate biosynthesis (6):
Mapoly0142s0037, Mapoly0012s0016, Mapoly0130s0019, Mapoly0124s0030, Mapoly0014s0198, Mapoly0142s0042

Protein modification > glycosylation > N-linked glycosylation > DPMS dolichol-phosphate-mannose synthase complex (3):
- Mapoly0067s0029
- Mapoly0048s0015
- Mapoly0057s0028

Protein modification > glycosylation > N-linked glycosylation > dolichol-phosphate-glucose synthase (ALG5) (1):
- Mapoly0005s0180

Protein modification > glycosylation > N-linked glycosylation > dolichol-phosphate-linked oligosaccharide precursor assembly (13):
- Mapoly0001s0113
- Mapoly0011s0009
- Mapoly0013s0083
- Mapoly0037s0055
- Mapoly0044s0100
- Mapoly0047s0019
- Mapoly0059s0091
- Mapoly0077s0004
- Mapoly0083s0035
- Mapoly0096s0017
- Mapoly0116s0013
- Mapoly0120s0027
- Mapoly0124s0016

Protein modification > glycosylation > N-linked glycosylation > oligosaccharyl transferase (OST) complex (8):
- Mapoly0130s0037
- Mapoly0086s0029
- Mapoly0008s0275
- Mapoly0046s0003
- Mapoly0061s0113
- Mapoly0108s0026
- Mapoly0103s0006
- Mapoly0028s0115

Protein modification > glycosylation > N-linked glycosylation > complex N-glycan maturation (10):
Mapoly0007s0065 Mapoly0001s0410 Mapoly0071s0095 Mapoly0041s0049 Mapoly0005s0011 Mapoly0164s0009 Mapoly0013s0124 Mapoly0086s0006 Mapoly0057s0106 Mapoly0060s0008

Protein modification > glycosylation > N-linked glycosylation > paucimannosidic N-glycan formation (2):
- Mapoly0053s0009
- Mapoly0130s0025
